Starch and sucrose metabolism - Halorubrum xinjiangense MBLA0028
KEGG pathway hxj00500
Organism: Halorubrum xinjiangense MBLA0028
The steps and any description are KEGG's general ones. This genome's genes are matched to them by orthology.
Only part of this genome's gene assignments is listed here.
Class: Metabolism > Carbohydrate metabolism

Reactions:
Starch => D-Glucose 1-phosphate. Starch + Orthophosphate <=> Amylose + D-Glucose 1-phosphate (R02111, EC 2.4.1.1). Catalysed by 4-alpha-glucanotransferase: malQ (ACOZ35_03900).
Maltose => D-Glucose + Amylose. Amylose + n D-Glucose <=> n Maltose (R05196, EC 2.4.1.25). Catalysed by 4-alpha-glucanotransferase: malQ.
